Virion - Hepatitis viruses - Nitrososphaera viennensis
KEGG pathway nvn03272
Organism: Nitrososphaera viennensis (Prokaryotes > Archaea > Nitrososphaerota > Nitrososphaera)
The steps and any description are KEGG's general ones. This genome's genes are matched to them by orthology.
Class: Genetic Information Processing > Information processing in viruses

[Genes]
cdvC (NVIE_025520): AAA-type ATPase domain-containing putative archaeal cell division protein Vps4 (cdvC) [K12196]
